MapMan bin: Cell cycle organisation > mitosis and meiosis > sister chromatid separation > cohesin dissociation
Species: Zostera marina
Database: MapMan bin assignment (PLAZA 5.0)
Identifier: 13.3.4.4
Parent bin: Cell cycle organisation > mitosis and meiosis > sister chromatid separation
Child terms with annotated genes: Cell cycle organisation > mitosis and meiosis > sister chromatid separation > cohesin dissociation > centromeric cohesion protection factor (SGO) (1); Cell cycle organisation > mitosis and meiosis > sister chromatid separation > cohesin dissociation > separase (ESP1) (1)

Cell cycle organisation > mitosis and meiosis > sister chromatid separation > cohesin dissociation > centromeric cohesion protection factor (SGO) (1):
- Zosma03g16300

Cell cycle organisation > mitosis and meiosis > sister chromatid separation > cohesin dissociation > separase (ESP1) (1):
Zosma04g20290
